One subsystem of Citrobacter_braakii_strain_FDAARGOS_638_strain_Not_applicable_SEED_model (emmamglass/reconstructor), a genome-scale metabolic model of Citrobacter braakii: 6 reactions and 5 genes.
The model file names no subsystems; reactions are grouped by the subsystem or pathway that their identifiers have in BiGG, VMH, KEGG or MetaCyc, so a group may be only a fragment of its pathway.

reaction | equation | compartment | EC | gene rule | PMID
4 aminobenzoate NADH oxygen oxidoreductase 1 hydroxylating decarboxylating | NADH + O2 + 2 H+ + ABEE ⇌ H2O + NAD + CO2 + p-Aminophenol | cytosol_0 | 1.14.13.27 | fig|57706.84.peg.1004 | -
4 aminobenzoate NADPH oxygen oxidoreductase 1 hydroxylating decarboxylating | NADPH + O2 + 2 H+ + ABEE ⇌ H2O + NADP + CO2 + p-Aminophenol | cytosol_0 | 1.14.13.27 | fig|57706.84.peg.1004 | -
Acylamide aminohydrolase | H2O + Benzamide → NH3 + Benzoate | cytosol_0 | 3.5.1.4 | fig|57706.84.peg.2253 | -
rxn07622 | H2O + Dihydrophloroglucinol ⇌ H+ + 3-Hydroxy-5-oxohexanoate | cytosol_0 | 3.7.1.- | fig|57706.84.peg.4403 | -
4-Nitrophenyl phosphate phosphohydrolase | H2O + 4-Nitrophenyl phosphate → Phosphate + PNP | cytosol_0 | 3.1.3.1, 3.1.3.2, 3.1.3.41 | fig|57706.84.peg.2420 | -
4 hydroxybenzoate carboxy lyase phenol forming | H+ + 4-Hydroxybenzoate ⇌ CO2 + Phenol | cytosol_0 | 4.1.1.61 | fig|57706.84.peg.1742 | -

Subsystem: Aminobenzoate degradation